Organism: Oceanococcus atlanticus. Proteins placed by automatic annotation (unreviewed entries).

Sub-pathway: S-adenosyl-L-methionine from L-methionine
Step 1 of 1: methionine adenosyltransferase (EC 2.5.1.6). Genes: metK (ATO7_15337, A0A1Y1SA60)
  L-methionine + ATP + H2O = S-adenosyl-L-methionine + phosphate + diphosphate [RHEA:21080]

Pathway: S-adenosyl-L-methionine biosynthesis (amino-acid biosynthesis) in Oceanococcus atlanticus.
